Organism: Diplodia corticola. Proteins placed by automatic annotation (unreviewed entries).

Sub-pathway: CDP-diacylglycerol from sn-glycerol 3-phosphate
Step 3 of 3: phosphatidate cytidylyltransferase (EC 2.7.7.41). Genes: BKCO1_23000108 (A0A1J9R1A3)
  a 1,2-diacyl-sn-glycero-3-phosphate + CTP + H(+) = a CDP-1,2-diacyl-sn-glycerol + diphosphate [RHEA:16229]

Not placed at a step:
Other members. Genes: BKCO1_7200033 (A0A1J9QMR7)

Pathway: CDP-diacylglycerol biosynthesis (phospholipid metabolism) in Diplodia corticola.
